Organism: Micromonas commoda
Source: MapMan bin assignment (PLAZA 5.0)

Genes assigned to this bin (1):
- MCO07G759

MapMan bin: Nutrient uptake > nitrogen assimilation > ammonium assimilation > glutamate synthase activities > NADH-dependent glutamate synthase (NADH-GOGAT)
Identifier: 25.1.4.2.2
Parent bin: Nutrient uptake > nitrogen assimilation > ammonium assimilation > glutamate synthase activities
